One subsystem of 8128 (GEMsforTrophicLevels), a genome-scale metabolic model of Oreochromis niloticus: 12 reactions and 18 genes.

reaction | equation | compartment | EC | gene rule | PMID
Very-Long-Chain 3-Oxoacyl Coenzyme A Synthase | H+ + heptadecanoyl-CoA + malonyl-CoA -> 3-oxononadecanoyl-CoA + CO2 + CoA | cytosol | 2.3.1.199 | elovl6 or elovl1b or elovl6l or elovl4a or elovl5 or elovl1a or elovl7a or LOC100695278 or LOC100697613 | 10479480
Very-Long-Chain 3-Oxoacyl Coenzyme A Reductase | 3-oxononadecanoyl-CoA + H+ + NADPH -> 3-hydroxynonadecanoyl-CoA + NADP+ | cytosol | 1.1.1.330 | hsd17b12a or hsd17b12b | 10479480
Very-Long-Chain (3R)-3-Hydroxyacyl Coenzyme A Dehydratase | 3-hydroxynonadecanoyl-CoA -> (2E)-nonadecenoyl-CoA + H2O | cytosol | 4.2.1.134 | hacd1 or LOC100702753 or hacd3 or higd2a or hacd2 | 10479480
Very-Long-Chain Enoyl Coenzyme A Reductase | (2E)-nonadecenoyl-CoA + H+ + NADPH -> NADP+ + nonadecanoyl-CoA | cytosol | 1.3.1.93 | tecra or tecrb | 10479480
Very-Long-Chain 3-Oxoacyl Coenzyme A Synthase | H+ + malonyl-CoA + nonadecanoyl-CoA -> 3-oxoheneicosanoyl-CoA + CO2 + CoA | cytosol | 2.3.1.199 | elovl6 or elovl1b or elovl6l or elovl4a or elovl5 or elovl1a or elovl7a or LOC100695278 or LOC100697613 | 10479480
Very-Long-Chain 3-Oxoacyl Coenzyme A Reductase | 3-oxoheneicosanoyl-CoA + H+ + NADPH -> 3-hydroxyheneicosanoyl-CoA + NADP+ | cytosol | 1.1.1.330 | hsd17b12a or hsd17b12b | 10479480
Very-Long-Chain (3R)-3-Hydroxyacyl Coenzyme A Dehydratase | 3-hydroxyheneicosanoyl-CoA -> (2E)-heneicosenoyl-CoA + H2O | cytosol | 4.2.1.134 | hacd1 or LOC100702753 or hacd3 or higd2a or hacd2 | 10479480
Very-Long-Chain Enoyl Coenzyme A Reductase | (2E)-heneicosenoyl-CoA + H+ + NADPH -> heneicosanoyl-CoA + NADP+ | cytosol | 1.3.1.93 | tecra or tecrb | 10479480
Very-Long-Chain 3-Oxoacyl Coenzyme A Synthase | H+ + heneicosanoyl-CoA + malonyl-CoA -> 3-oxotricosanoyl-CoA + CO2 + CoA | cytosol | 2.3.1.199 | elovl6 or elovl1b or elovl6l or elovl4a or elovl5 or elovl1a or elovl7a or LOC100695278 or LOC100697613 | 10479480
Very-Long-Chain 3-Oxoacyl Coenzyme A Reductase | 3-oxotricosanoyl-CoA + H+ + NADPH -> 3-hydroxytricosanoyl-CoA + NADP+ | cytosol | 1.1.1.330 | hsd17b12a or hsd17b12b | 10479480
Very-Long-Chain (3R)-3-Hydroxyacyl Coenzyme A Dehydratase | 3-hydroxytricosanoyl-CoA -> (2E)-tricosenoyl-CoA + H2O | cytosol | 4.2.1.134 | hacd1 or LOC100702753 or hacd3 or higd2a or hacd2 | 10479480
Very-Long-Chain Enoyl Coenzyme A Reductase | (2E)-tricosenoyl-CoA + H+ + NADPH -> NADP+ + tricosanoyl-CoA | cytosol | 1.3.1.93 | tecra or tecrb | 10479480

Subsystem: Fatty acid elongation (odd-chain)